L-tryptophan biosynthesis in Williamsia sterculiae

Class: Amino-acid biosynthesis. Proteins placed by automatic annotation (unreviewed entries).

Sub-pathway: L-tryptophan from chorismate
Step 1 of 5: anthranilate synthase (EC 4.1.3.27). Genes: trpE (SAMN05445060_3562, A0A1N7H5X7)
  chorismate + L-glutamine = anthranilate + pyruvate + L-glutamate + H(+) [RHEA:21732]
Step 2 of 5: anthranilate phosphoribosyltransferase (EC 2.4.2.18). Genes: trpD (SAMN05445060_3672, A0A1N7H7G7)
  N-(5-phospho-beta-D-ribosyl)anthranilate + diphosphate = 5-phospho-alpha-D-ribose 1-diphosphate + anthranilate [RHEA:11768]
Step 4 of 5: indole-3-glycerol-phosphate synthase (EC 4.1.1.48). Genes: trpC (SAMN05445060_3560, A0A1N7H5P7)
  1-(2-carboxyphenylamino)-1-deoxy-D-ribulose 5-phosphate + H(+) = (1S,2R)-1-C-(indol-3-yl)glycerol 3-phosphate + CO2 + H2O [RHEA:23476]
Step 5 of 5: tryptophan synthase (EC 4.2.1.20). Genes: trpA (SAMN05445060_3558, A0A1N7H5N5), trpB (SAMN05445060_3559, A0A1N7H663)
  (1S,2R)-1-C-(indol-3-yl)glycerol 3-phosphate + L-serine = D-glyceraldehyde 3-phosphate + L-tryptophan + H2O [RHEA:10532]
